Pathway: Biosynthesis of various other secondary metabolites - Gordonia amarae
KEGG pathway gam00997
Organism: Gordonia amarae (Prokaryotes > Bacteria > Actinomycetota > Gordonia)
Projected from a reference pathway through KEGG orthologs, so not all of it need apply to this organism.
Only part of this genome's gene assignments is listed here.
Class: Metabolism > Biosynthesis of other secondary metabolites

Grixazone biosynthesis, aspartate 4-semialdehyde => grixazone B (module M00905, partly present)
1. L-Aspartate 4-semialdehyde => 2-Amino-4,5-dihydroxy-6-oxo-7-(phosphooxy)heptanoate. 2-Amino-4,5-dihydroxy-6-oxo-7-(phosphooxy)heptanoate <=> Glycerone phosphate + L-Aspartate 4-semialdehyde (R10673, EC 4.1.2.56). Catalysed by 2-amino-4,5-dihydroxy-6-oxo-7-(phosphooxy)heptanoate synthase: GII34_12230.
2. 2-Amino-4,5-dihydroxy-6-oxo-7-(phosphooxy)heptanoate => 3-Amino-4-hydroxybenzoate. 2-Amino-4,5-dihydroxy-6-oxo-7-(phosphooxy)heptanoate <=> 3-Amino-4-hydroxybenzoate + Orthophosphate + 2 H2O (R10469, EC 4.1.99.20). Catalysed by 3-amino-4-hydroxybenzoic acid synthase: GII34_12235.
3. 3-Amino-4-hydroxybenzoate => Grixazone B. Reaction R10720.

Further reactions
  Dimethylallyl diphosphate + Isopentenyl diphosphate <=> Diphosphate + Geranyl diphosphate (R01658, EC 2.5.1.1). Catalysed by geranylgeranyl diphosphate synthase, type I: GII34_14395.
  Geranyl diphosphate + Isopentenyl diphosphate <=> Diphosphate + trans,trans-Farnesyl diphosphate (R02003, EC 2.5.1.10). Catalysed by geranylgeranyl diphosphate synthase, type I: GII34_14395.
  trans,trans-Farnesyl diphosphate + Isopentenyl diphosphate <=> Diphosphate + Geranylgeranyl diphosphate (R02061, EC 2.5.1.29). Catalysed by geranylgeranyl diphosphate synthase, type I: GII34_14395.
